L-arginine biosynthesis in Spongiactinospora rosea

Class: Amino-acid biosynthesis. Proteins placed by automatic annotation (unreviewed entries).

Sub-pathway: N(2)-acetyl-L-ornithine from L-glutamate
Step 1 of 4: amino-acid N-acetyltransferase (EC 2.3.1.1); glutamate N-acetyltransferase (EC 2.3.1.35). Genes: argJ (DP939_40045, A0A366LLS2)
  L-glutamate + acetyl-CoA = N-acetyl-L-glutamate + CoA + H(+) [RHEA:24292]
  N(2)-acetyl-L-ornithine + L-glutamate = N-acetyl-L-glutamate + L-ornithine [RHEA:15349]
Step 2 of 4: acetylglutamate kinase (EC 2.7.2.8). Genes: argB (DP939_40050, A0A366LL50)
  N-acetyl-L-glutamate + ATP = N-acetyl-L-glutamyl 5-phosphate + ADP [RHEA:14629]
Step 3 of 4: N-acetyl-gamma-glutamyl-phosphate reductase (EC 1.2.1.38). Genes: argC (DP939_40040, A0A366LMF3), argC (DP939_22585, A0A366LWG3)
  N-acetyl-L-glutamate 5-semialdehyde + phosphate + NADP(+) = N-acetyl-L-glutamyl 5-phosphate + NADPH + H(+) [RHEA:21588]
Step 4 of 4: acetylornithine transaminase (EC 2.6.1.11). Genes: argD (DP939_40055, A0A366LL42)
  N(2)-acetyl-L-ornithine + 2-oxoglutarate = N-acetyl-L-glutamate 5-semialdehyde + L-glutamate [RHEA:18049]

Sub-pathway: carbamoyl phosphate from bicarbonate
Step 1 of 1: carbamoyl-phosphate synthase (glutamine-hydrolyzing) (EC 6.3.5.5). Genes: carA (DP939_10880, A0A366M287)
  hydrogencarbonate + L-glutamine + 2 ATP + H2O = carbamoyl phosphate + L-glutamate + 2 ADP + phosphate + 2 H(+) [RHEA:18633]
  L-glutamine + H2O = L-glutamate + NH4(+) [RHEA:15889]
Step 1 of 1: carbamoyl-phosphate synthase (glutamine-hydrolyzing) (EC 6.3.5.5); carbamoyl-phosphate synthase (ammonia) (EC 6.3.4.16). Genes: carB (DP939_10885, A0A366M2N3)
  hydrogencarbonate + L-glutamine + 2 ATP + H2O = carbamoyl phosphate + L-glutamate + 2 ADP + phosphate + 2 H(+) [RHEA:18633]
  hydrogencarbonate + NH4(+) + 2 ATP = carbamoyl phosphate + 2 ADP + phosphate + 2 H(+) [RHEA:18029]

Sub-pathway: L-arginine from L-ornithine and carbamoyl phosphate
Step 2 of 3: argininosuccinate synthase (EC 6.3.4.5). Genes: argG (DP939_40070, A0A366LM98), argG (DP939_27785, A0A366LTD6)
  L-citrulline + L-aspartate + ATP = 2-(N(omega)-L-arginino)succinate + AMP + diphosphate + H(+) [RHEA:10932]
Step 3 of 3: argininosuccinate lyase (EC 4.3.2.1). Genes: argH (DP939_40075, A0A366LMT2)
  2-(N(omega)-L-arginino)succinate = fumarate + L-arginine [RHEA:24020]

Not placed at a step:
Other members. Genes: argR (DP939_40065, A0A366LMH5)
